Leukotriene B4 biosynthesis in Ciona intestinalis

Class: Lipid metabolism. Proteins placed by automatic annotation (unreviewed entries).

Member: leukotriene-A4 hydrolase (EC 3.3.2.6). Genes: LOC100176354 (F6TTZ5)
  leukotriene A4 + H2O = leukotriene B4 [RHEA:22324]
